Glutathione metabolism in Aeromicrobium phoceense
Subsystem of 2754045.3 (emmamglass/ProbioticsAndWomensHealth), a genome-scale metabolic model of Aeromicrobium phoceense. It holds 9 reactions and 17 genes.
The model file names no subsystems; reactions are grouped by the subsystem or pathway that their identifiers have in BiGG, VMH, KEGG or MetaCyc, so a group may be only a fragment of its pathway.
Identifiers like roo:G5S37_31785 are KEGG genes, often of other species, which seem to stand in for this genome's matching genes.

1. (5-Glutamyl)-peptide:amino-acid 5-glutamyltransferase, EC 2.3.2.2
   R-S-Glutathione + H2O <=> R-S-Cysteinylglycine + L-Glutamate  (cytosol)
   Genes: roo:G5S37_31785 or aez:C3E78_14430 or aef:GEV26_13210

2. Gamma-Glutamylcysteine Synthetase, EC 6.3.2.2
   ATP + L-Glutamate + L-Cysteine => gamma-Glutamylcysteine + ADP + Phosphate + H+  (cytosol)
   Genes: msa:Mycsm_04400 or fre:Franean1_2292 or ase:ACPL_3973 or aef:GEV26_05095 or muz:H4N58_20075 or req:REQ_04660

3. Glutathione Gamma-Glutamylaminopeptidase, EC 2.3.2.2, 3.4.19.13
   H2O + GSH <=> L-Glutamate + Cys-Gly  (cytosol)
   Genes: roo:G5S37_31785 or aez:C3E78_14430 or aef:GEV26_13210

4. L-cysteinylglycine dipeptidase, EC 3.4.11.1, 3.4.11.2, 3.4.11.23
   Cys-Gly + H2O <=> L-Cysteine + Glycine  (cytosol)
   Genes: aeb:C6I20_05405 or spib:G8759_11630 or tav:G4V39_07670 or sru:SRU_1894 or aef:GEV26_05090

5. Cytosol Aminopeptidase, EC 3.4.11.1, 3.4.11.2, 3.4.11.23
   R-S-Cysteinylglycine + H2O <=> Glycine + R-S-Alanine  (cytosol)
   Genes: aeb:C6I20_05405 or spib:G8759_11630 or tav:G4V39_07670 or sru:SRU_1894 or aef:GEV26_05090

6. Glutathione:L-Amino-Acid 5-Glutamyltransferase, EC 2.3.2.2
   L-Amino acid + GSH <=> (5-L-Glutamyl)-L-amino acid + Cys-Gly  (cytosol)
   Genes: roo:G5S37_31785 or aez:C3E78_14430 or aef:GEV26_13210

7. Isocitrate Dehydrogenase (Nadp+), EC 1.1.1.42
   NADP + Isocitrate => NADPH + CO2 + 2-Oxoglutarate  (cytosol)
   Genes: sge:DWG14_01232

8. GLUTATHIONE PEROXIDASE 6, EC 1.11.1.9
   H2O2 + 2 GSH => 2 H2O + Oxidized glutathione  (cytosol)
   Genes: aer:AERYTH_06650

9. Glutathione Reductase (Nadph), EC 1.6.4.2, 1.8.1.7
   NADPH + H+ + Oxidized glutathione <=> NADP + 2 GSH  (cytosol)
   Genes: mzh:Mzhil_1631

Genes: aeb:C6I20_05405, spib:G8759_11630, tav:G4V39_07670, sru:SRU_1894, aef:GEV26_05090, msa:Mycsm_04400, fre:Franean1_2292, ase:ACPL_3973, aef:GEV26_05095, muz:H4N58_20075, req:REQ_04660, roo:G5S37_31785, aez:C3E78_14430, aef:GEV26_13210, sge:DWG14_01232, aer:AERYTH_06650, mzh:Mzhil_1631